Mureine biosynthesis in Bermanella marisrubri RED65

Genome GCF_012295615.1 (Gammaproteobacteria); 10 of 11 orthologous groups present.

- MurA, UDP-N-acetylglucosamine enolpyruvyl transferase (COG0766; EC 2.5.1.7): HF888_RS03865 (WP_040298199.1, 420 aa)
  phosphoenolpyruvate + UDP-N-acetyl-alpha-D-glucosamine = UDP-N-acetyl-3-O-(1-carboxyvinyl)-alpha-D-glucosamine + phosphate
- MurB, UDP-N-acetylmuramate dehydrogenase (COG0812; 1.3.1.98): HF888_RS07485 (WP_007017704.1, 335 aa)
  UDP-N-acetyl-alpha-D-muramate + NADP(+) = UDP-N-acetyl-3-O-(1-carboxyvinyl)-alpha-D-glucosamine + NADPH + H(+)
- MurC, UDP-N-acetylmuramate-alanine ligase (COG0773; EC 6.3.2.8): HF888_RS03005 (WP_007016475.1, 456 aa), HF888_RS13070 (WP_007016757.1, 485 aa)
  UDP-N-acetyl-alpha-D-muramate + L-alanine + ATP = UDP-N-acetyl-alpha-D-muramoyl-L-alanine + ADP + phosphate + H(+)
- MurD, UDP-N-acetylmuramoylalanine-D-glutamate ligase (COG0771; EC 6.3.2.9): HF888_RS13085 (WP_007016760.1, 446 aa)
  UDP-N-acetyl-alpha-D-muramoyl-L-alanine + D-glutamate + ATP = UDP-N-acetyl-alpha-D-muramoyl-L-alanyl-D-glutamate + ADP + phosphate + H(+)
- MurE, UDP-N-acetylmuramyl tripeptide synthase (COG0769; EC 6.3.2.13): HF888_RS13100 (WP_007016763.1, 490 aa)
  UDP-N-acetyl-alpha-D-muramoyl-L-alanyl-D-glutamate + meso-2,6-diaminopimelate + ATP = UDP-N-acetyl-alpha-D-muramoyl-L-alanyl-gamma-D-glutamyl-meso-2,6-diaminopimelate + ADP + phosphate + H(+)
- MurF, UDP-N-acetylmuramyl pentapeptide synthase (COG0770; EC 6.3.2.10): HF888_RS13095 (WP_007016762.1, 452 aa)
  UDP-N-acetyl-alpha-D-muramoyl-L-alanyl-gamma-D-glutamyl-L-lysine + D-alanyl-D-alanine + ATP = UDP-N-acetyl-alpha-D-muramoyl-L-alanyl-gamma-D-glutamyl-L-lysyl-D-alanyl-D-alanine + ADP + phosphate + H(+)
- Rfe, UDP-N-acetylmuramyl pentapeptide phosphotransferase/UDP-N-acetylglucosamine-1-phosphate transferase (COG0472; EC 2.7.8.13): HF888_RS13090 (WP_007016761.1, 360 aa)
  UDP-N-acetyl-alpha-D-muramoyl-L-alanyl-gamma-D-glutamyl-L-lysyl-D-alanyl-D-alanine + di-trans,octa-cis-undecaprenyl phosphate = Mur2Ac(oyl-L-Ala-gamma-D-Glu-L-Lys-D-Ala-D-Ala)-di-trans,octa-cis-undecaprenyl diphosphate + UMP
- MurG, UDP-N-acetylglucosamine:LPS N-acetylglucosamine transferase (COG0707; EC 2.4.1.227): HF888_RS13075 (WP_007016758.1, 361 aa)
  Mur2Ac(oyl-L-Ala-gamma-D-Glu-L-Lys-D-Ala-D-Ala)-di-trans,octa-cis-undecaprenyl diphosphate + UDP-N-acetyl-alpha-D-glucosamine = beta-D-GlcNAc-(1->4)-Mur2Ac(oyl-L-Ala-gamma-D-Glu-L-Lys-D-Ala-D-Ala)-di-trans,octa-cis-undecaprenyl diphosphate + UDP + H(+)
- DdlA, D-alanine-D-alanine ligase (COG1181; EC 6.3.2.4): HF888_RS13065 (WP_007016756.1, 301 aa)
  2 D-alanine + ATP = D-alanyl-D-alanine + ADP + phosphate + H(+)
- Alr, Alanine racemase (COG0787; EC 5.1.1.1): HF888_RS15175 (WP_007018210.1, 365 aa)
  L-alanine = D-alanine
Not found in this genome: MurI (COG0796)
